Organism: Trifolium pratense
Source: PlantRegMap (part 1 of 2)
Method: promoter scan with the factor's binding motif, no further support

Genes with the motif in their promoter (1862):
Tp57577_TGAC_v2_gene28188, Tp57577_TGAC_v2_gene24346, Tp57577_TGAC_v2_gene33174, Tp57577_TGAC_v2_gene31739, Tp57577_TGAC_v2_gene33511, Tp57577_TGAC_v2_gene12555, Tp57577_TGAC_v2_gene39805, Tp57577_TGAC_v2_gene39036, Tp57577_TGAC_v2_gene16864, Tp57577_TGAC_v2_gene18904, Tp57577_TGAC_v2_gene6524, Tp57577_TGAC_v2_gene13707, Tp57577_TGAC_v2_gene14451, Tp57577_TGAC_v2_gene39771, Tp57577_TGAC_v2_gene9827, Tp57577_TGAC_v2_gene19186, Tp57577_TGAC_v2_gene26360, Tp57577_TGAC_v2_gene5166, Tp57577_TGAC_v2_gene6098, Tp57577_TGAC_v2_gene37842, Tp57577_TGAC_v2_gene11573, Tp57577_TGAC_v2_gene2074, Tp57577_TGAC_v2_gene2583, Tp57577_TGAC_v2_gene37890, Tp57577_TGAC_v2_gene13124,
Tp57577_TGAC_v2_gene18445, Tp57577_TGAC_v2_gene36092, Tp57577_TGAC_v2_gene3872, Tp57577_TGAC_v2_gene8810, Tp57577_TGAC_v2_gene39181, Tp57577_TGAC_v2_gene33430, Tp57577_TGAC_v2_gene36470, Tp57577_TGAC_v2_gene32888, Tp57577_TGAC_v2_gene21161, Tp57577_TGAC_v2_gene13028, Tp57577_TGAC_v2_gene19157, Tp57577_TGAC_v2_gene5412, Tp57577_TGAC_v2_gene9990, Tp57577_TGAC_v2_gene9616, Tp57577_TGAC_v2_gene6171, Tp57577_TGAC_v2_gene35688, Tp57577_TGAC_v2_gene7280, Tp57577_TGAC_v2_gene2420, Tp57577_TGAC_v2_gene39371, Tp57577_TGAC_v2_gene33887, Tp57577_TGAC_v2_gene4055, Tp57577_TGAC_v2_gene5011, Tp57577_TGAC_v2_gene23105, Tp57577_TGAC_v2_gene25089, Tp57577_TGAC_v2_gene23838,
Tp57577_TGAC_v2_gene27126, Tp57577_TGAC_v2_gene28079, Tp57577_TGAC_v2_gene1556, Tp57577_TGAC_v2_gene5198, Tp57577_TGAC_v2_gene26761, Tp57577_TGAC_v2_gene22569, Tp57577_TGAC_v2_gene14246, Tp57577_TGAC_v2_gene12910, Tp57577_TGAC_v2_gene14632, Tp57577_TGAC_v2_gene6975, Tp57577_TGAC_v2_gene28455, Tp57577_TGAC_v2_gene25527, Tp57577_TGAC_v2_gene23520, Tp57577_TGAC_v2_gene6805, Tp57577_TGAC_v2_gene27212, Tp57577_TGAC_v2_gene40207, Tp57577_TGAC_v2_gene24912, Tp57577_TGAC_v2_gene3641, Tp57577_TGAC_v2_gene11061, Tp57577_TGAC_v2_gene33864, Tp57577_TGAC_v2_gene33231, Tp57577_TGAC_v2_gene28962, Tp57577_TGAC_v2_gene39757, Tp57577_TGAC_v2_gene8850, Tp57577_TGAC_v2_gene20986,
Tp57577_TGAC_v2_gene12556, Tp57577_TGAC_v2_gene30883, Tp57577_TGAC_v2_gene33424, Tp57577_TGAC_v2_gene32206, Tp57577_TGAC_v2_gene17807, Tp57577_TGAC_v2_gene1587, Tp57577_TGAC_v2_gene17677, Tp57577_TGAC_v2_gene376, Tp57577_TGAC_v2_gene36128, Tp57577_TGAC_v2_gene1989, Tp57577_TGAC_v2_gene27426, Tp57577_TGAC_v2_gene32561, Tp57577_TGAC_v2_gene40409, Tp57577_TGAC_v2_gene10249, Tp57577_TGAC_v2_gene20097, Tp57577_TGAC_v2_gene18745, Tp57577_TGAC_v2_gene40479, Tp57577_TGAC_v2_gene9491, Tp57577_TGAC_v2_gene14204, Tp57577_TGAC_v2_gene38775, Tp57577_TGAC_v2_gene37249, Tp57577_TGAC_v2_gene37066, Tp57577_TGAC_v2_gene37810, Tp57577_TGAC_v2_gene37883, Tp57577_TGAC_v2_gene26437,
Tp57577_TGAC_v2_gene39118, Tp57577_TGAC_v2_gene38040, Tp57577_TGAC_v2_gene9856, Tp57577_TGAC_v2_gene14872, Tp57577_TGAC_v2_gene31893, Tp57577_TGAC_v2_gene6263, Tp57577_TGAC_v2_gene34320, Tp57577_TGAC_v2_gene23505, Tp57577_TGAC_v2_gene4773, Tp57577_TGAC_v2_gene14723, Tp57577_TGAC_v2_gene17000, Tp57577_TGAC_v2_gene6412, Tp57577_TGAC_v2_gene34911, Tp57577_TGAC_v2_gene5893, Tp57577_TGAC_v2_gene10658, Tp57577_TGAC_v2_gene21912, Tp57577_TGAC_v2_gene7603, Tp57577_TGAC_v2_gene21771, Tp57577_TGAC_v2_gene1166, Tp57577_TGAC_v2_gene34450, Tp57577_TGAC_v2_gene18551, Tp57577_TGAC_v2_gene12219, Tp57577_TGAC_v2_gene37015, Tp57577_TGAC_v2_gene11269, Tp57577_TGAC_v2_gene13517,
Tp57577_TGAC_v2_gene39258, Tp57577_TGAC_v2_gene4515, Tp57577_TGAC_v2_gene21604, Tp57577_TGAC_v2_gene12589, Tp57577_TGAC_v2_gene9649, Tp57577_TGAC_v2_gene37266, Tp57577_TGAC_v2_gene31457, Tp57577_TGAC_v2_gene31943, Tp57577_TGAC_v2_gene19785, Tp57577_TGAC_v2_gene29080, Tp57577_TGAC_v2_gene38077, Tp57577_TGAC_v2_gene33878, Tp57577_TGAC_v2_gene9522, Tp57577_TGAC_v2_gene2738, Tp57577_TGAC_v2_gene39349, Tp57577_TGAC_v2_gene30477, Tp57577_TGAC_v2_gene16423, Tp57577_TGAC_v2_gene14634, Tp57577_TGAC_v2_gene36613, Tp57577_TGAC_v2_gene34263, Tp57577_TGAC_v2_gene10244, Tp57577_TGAC_v2_gene5069, Tp57577_TGAC_v2_gene11140, Tp57577_TGAC_v2_gene32576, Tp57577_TGAC_v2_gene5424,
Tp57577_TGAC_v2_gene1544, Tp57577_TGAC_v2_gene36341, Tp57577_TGAC_v2_gene24328, Tp57577_TGAC_v2_gene19990, Tp57577_TGAC_v2_gene34145, Tp57577_TGAC_v2_gene33985, Tp57577_TGAC_v2_gene5396, Tp57577_TGAC_v2_gene21313, Tp57577_TGAC_v2_gene37059, Tp57577_TGAC_v2_gene13383, Tp57577_TGAC_v2_gene3851, Tp57577_TGAC_v2_gene32720, Tp57577_TGAC_v2_gene19938, Tp57577_TGAC_v2_gene1215, Tp57577_TGAC_v2_gene34848, Tp57577_TGAC_v2_gene31564, Tp57577_TGAC_v2_gene40281, Tp57577_TGAC_v2_gene29384, Tp57577_TGAC_v2_gene27265, Tp57577_TGAC_v2_gene16645, Tp57577_TGAC_v2_gene23612, Tp57577_TGAC_v2_gene9253, Tp57577_TGAC_v2_gene7476, Tp57577_TGAC_v2_gene2575, Tp57577_TGAC_v2_gene13929,
Tp57577_TGAC_v2_gene18697, Tp57577_TGAC_v2_gene17873, Tp57577_TGAC_v2_gene33393, Tp57577_TGAC_v2_gene28407, Tp57577_TGAC_v2_gene30408, Tp57577_TGAC_v2_gene40186, Tp57577_TGAC_v2_gene15256, Tp57577_TGAC_v2_gene1512, Tp57577_TGAC_v2_gene37610, Tp57577_TGAC_v2_gene36078, Tp57577_TGAC_v2_gene31846, Tp57577_TGAC_v2_gene19102, Tp57577_TGAC_v2_gene7294, Tp57577_TGAC_v2_gene25819, Tp57577_TGAC_v2_gene38191, Tp57577_TGAC_v2_gene2815, Tp57577_TGAC_v2_gene39879, Tp57577_TGAC_v2_gene21553, Tp57577_TGAC_v2_gene5367, Tp57577_TGAC_v2_gene28799, Tp57577_TGAC_v2_gene37955, Tp57577_TGAC_v2_gene9642, Tp57577_TGAC_v2_gene16388, Tp57577_TGAC_v2_gene34527, Tp57577_TGAC_v2_gene37562,
Tp57577_TGAC_v2_gene6851, Tp57577_TGAC_v2_gene28574, Tp57577_TGAC_v2_gene16906, Tp57577_TGAC_v2_gene21948, Tp57577_TGAC_v2_gene11224, Tp57577_TGAC_v2_gene22412, Tp57577_TGAC_v2_gene28128, Tp57577_TGAC_v2_gene24044, Tp57577_TGAC_v2_gene9142, Tp57577_TGAC_v2_gene32974, Tp57577_TGAC_v2_gene4747, Tp57577_TGAC_v2_gene7350, Tp57577_TGAC_v2_gene22145, Tp57577_TGAC_v2_gene5703, Tp57577_TGAC_v2_gene31615, Tp57577_TGAC_v2_gene10834, Tp57577_TGAC_v2_gene37948, Tp57577_TGAC_v2_gene13190, Tp57577_TGAC_v2_gene20708, Tp57577_TGAC_v2_gene12985, Tp57577_TGAC_v2_gene18336, Tp57577_TGAC_v2_gene1250, Tp57577_TGAC_v2_gene10104, Tp57577_TGAC_v2_gene3342, Tp57577_TGAC_v2_gene17113,
Tp57577_TGAC_v2_gene13566, Tp57577_TGAC_v2_gene11267, Tp57577_TGAC_v2_gene14214, Tp57577_TGAC_v2_gene13170, Tp57577_TGAC_v2_gene32232, Tp57577_TGAC_v2_gene636, Tp57577_TGAC_v2_gene11450, Tp57577_TGAC_v2_gene39948, Tp57577_TGAC_v2_gene37521, Tp57577_TGAC_v2_gene5947, Tp57577_TGAC_v2_gene3274, Tp57577_TGAC_v2_gene8232, Tp57577_TGAC_v2_gene5913, Tp57577_TGAC_v2_gene3010, Tp57577_TGAC_v2_gene34694, Tp57577_TGAC_v2_gene14859, Tp57577_TGAC_v2_gene5949, Tp57577_TGAC_v2_gene33528, Tp57577_TGAC_v2_gene17496, Tp57577_TGAC_v2_gene9432, Tp57577_TGAC_v2_gene15259, Tp57577_TGAC_v2_gene19071, Tp57577_TGAC_v2_gene30593, Tp57577_TGAC_v2_gene24603, Tp57577_TGAC_v2_gene4551,
Tp57577_TGAC_v2_gene29855, Tp57577_TGAC_v2_gene23758, Tp57577_TGAC_v2_gene18247, Tp57577_TGAC_v2_gene32419, Tp57577_TGAC_v2_gene7107, Tp57577_TGAC_v2_gene38771, Tp57577_TGAC_v2_gene40237, Tp57577_TGAC_v2_gene2892, Tp57577_TGAC_v2_gene15979, Tp57577_TGAC_v2_gene40816, Tp57577_TGAC_v2_gene33867, Tp57577_TGAC_v2_gene7871, Tp57577_TGAC_v2_gene18723, Tp57577_TGAC_v2_gene31074, Tp57577_TGAC_v2_gene35051, Tp57577_TGAC_v2_gene6368, Tp57577_TGAC_v2_gene35646, Tp57577_TGAC_v2_gene7344, Tp57577_TGAC_v2_gene16439, Tp57577_TGAC_v2_gene32903, Tp57577_TGAC_v2_gene3536, Tp57577_TGAC_v2_gene19308, Tp57577_TGAC_v2_gene13132, Tp57577_TGAC_v2_gene39166, Tp57577_TGAC_v2_gene35537,
Tp57577_TGAC_v2_gene10222, Tp57577_TGAC_v2_gene10321, Tp57577_TGAC_v2_gene12246, Tp57577_TGAC_v2_gene4217, Tp57577_TGAC_v2_gene6550, Tp57577_TGAC_v2_gene6204, Tp57577_TGAC_v2_gene809, Tp57577_TGAC_v2_gene11000, Tp57577_TGAC_v2_gene14983, Tp57577_TGAC_v2_gene24370, Tp57577_TGAC_v2_gene24586, Tp57577_TGAC_v2_gene23823, Tp57577_TGAC_v2_gene29232, Tp57577_TGAC_v2_gene5778, Tp57577_TGAC_v2_gene37609, Tp57577_TGAC_v2_gene5018, Tp57577_TGAC_v2_gene30849, Tp57577_TGAC_v2_gene11056, Tp57577_TGAC_v2_gene9614, Tp57577_TGAC_v2_gene21464, Tp57577_TGAC_v2_gene39494, Tp57577_TGAC_v2_gene1595, Tp57577_TGAC_v2_gene743, Tp57577_TGAC_v2_gene27956, Tp57577_TGAC_v2_gene17735,
Tp57577_TGAC_v2_gene39300, Tp57577_TGAC_v2_gene39616, Tp57577_TGAC_v2_gene25452, Tp57577_TGAC_v2_gene9224, Tp57577_TGAC_v2_gene26494, Tp57577_TGAC_v2_gene38905, Tp57577_TGAC_v2_gene12798, Tp57577_TGAC_v2_gene35765, Tp57577_TGAC_v2_gene36469, Tp57577_TGAC_v2_gene2233, Tp57577_TGAC_v2_gene29076, Tp57577_TGAC_v2_gene37865, Tp57577_TGAC_v2_gene22744, Tp57577_TGAC_v2_gene2152, Tp57577_TGAC_v2_gene6939, Tp57577_TGAC_v2_gene6260, Tp57577_TGAC_v2_gene16596, Tp57577_TGAC_v2_gene34105, Tp57577_TGAC_v2_gene5831, Tp57577_TGAC_v2_gene35228, Tp57577_TGAC_v2_gene8473, Tp57577_TGAC_v2_gene3996, Tp57577_TGAC_v2_gene23546, Tp57577_TGAC_v2_gene12549, Tp57577_TGAC_v2_gene14962,
Tp57577_TGAC_v2_gene34186, Tp57577_TGAC_v2_gene23832, Tp57577_TGAC_v2_gene26592, Tp57577_TGAC_v2_gene17328, Tp57577_TGAC_v2_gene25048, Tp57577_TGAC_v2_gene36034, Tp57577_TGAC_v2_gene13988, Tp57577_TGAC_v2_gene8789, Tp57577_TGAC_v2_gene25861, Tp57577_TGAC_v2_gene5382, Tp57577_TGAC_v2_gene34369, Tp57577_TGAC_v2_gene21282, Tp57577_TGAC_v2_gene36566, Tp57577_TGAC_v2_gene9353, Tp57577_TGAC_v2_gene16895, Tp57577_TGAC_v2_gene3091, Tp57577_TGAC_v2_gene37090, Tp57577_TGAC_v2_gene2195, Tp57577_TGAC_v2_gene24224, Tp57577_TGAC_v2_gene13971, Tp57577_TGAC_v2_gene38044, Tp57577_TGAC_v2_gene5220, Tp57577_TGAC_v2_gene5276, Tp57577_TGAC_v2_gene7753, Tp57577_TGAC_v2_gene19535,
Tp57577_TGAC_v2_gene12391, Tp57577_TGAC_v2_gene3582, Tp57577_TGAC_v2_gene6696, Tp57577_TGAC_v2_gene19664, Tp57577_TGAC_v2_gene38873, Tp57577_TGAC_v2_gene32225, Tp57577_TGAC_v2_gene40508, Tp57577_TGAC_v2_gene10546, Tp57577_TGAC_v2_gene35594, Tp57577_TGAC_v2_gene26446, Tp57577_TGAC_v2_gene26414, Tp57577_TGAC_v2_gene26737, Tp57577_TGAC_v2_gene34915, Tp57577_TGAC_v2_gene16652, Tp57577_TGAC_v2_gene7967, Tp57577_TGAC_v2_gene21591, Tp57577_TGAC_v2_gene10877, Tp57577_TGAC_v2_gene28573, Tp57577_TGAC_v2_gene40398, Tp57577_TGAC_v2_gene30692, Tp57577_TGAC_v2_gene3625, Tp57577_TGAC_v2_gene26836, Tp57577_TGAC_v2_gene22749, Tp57577_TGAC_v2_gene12862, Tp57577_TGAC_v2_gene128,
Tp57577_TGAC_v2_gene33686, Tp57577_TGAC_v2_gene38358, Tp57577_TGAC_v2_gene19407, Tp57577_TGAC_v2_gene16680, Tp57577_TGAC_v2_gene19419, Tp57577_TGAC_v2_gene28996, Tp57577_TGAC_v2_gene33809, Tp57577_TGAC_v2_gene35950, Tp57577_TGAC_v2_gene4459, Tp57577_TGAC_v2_gene24876, Tp57577_TGAC_v2_gene34109, Tp57577_TGAC_v2_gene39430, Tp57577_TGAC_v2_gene18744, Tp57577_TGAC_v2_gene6926, Tp57577_TGAC_v2_gene18338, Tp57577_TGAC_v2_gene26638, Tp57577_TGAC_v2_gene36088, Tp57577_TGAC_v2_gene33019, Tp57577_TGAC_v2_gene17105, Tp57577_TGAC_v2_gene10406, Tp57577_TGAC_v2_gene38291, Tp57577_TGAC_v2_gene34581, Tp57577_TGAC_v2_gene38924, Tp57577_TGAC_v2_gene29188, Tp57577_TGAC_v2_gene39114,
Tp57577_TGAC_v2_gene1204, Tp57577_TGAC_v2_gene38494, Tp57577_TGAC_v2_gene9559, Tp57577_TGAC_v2_gene4891, Tp57577_TGAC_v2_gene3112, Tp57577_TGAC_v2_gene4712, Tp57577_TGAC_v2_gene36740, Tp57577_TGAC_v2_gene2998, Tp57577_TGAC_v2_gene11145, Tp57577_TGAC_v2_gene32762, Tp57577_TGAC_v2_gene22702, Tp57577_TGAC_v2_gene38578, Tp57577_TGAC_v2_gene40401, Tp57577_TGAC_v2_gene17021, Tp57577_TGAC_v2_gene12600, Tp57577_TGAC_v2_gene31567, Tp57577_TGAC_v2_gene21837, Tp57577_TGAC_v2_gene15875, Tp57577_TGAC_v2_gene27324, Tp57577_TGAC_v2_gene23726, Tp57577_TGAC_v2_gene14751, Tp57577_TGAC_v2_gene33628, Tp57577_TGAC_v2_gene11703, Tp57577_TGAC_v2_gene29449, Tp57577_TGAC_v2_gene34746,
Tp57577_TGAC_v2_gene39220, Tp57577_TGAC_v2_gene6793, Tp57577_TGAC_v2_gene9096, Tp57577_TGAC_v2_gene37418, Tp57577_TGAC_v2_gene8036, Tp57577_TGAC_v2_gene33540, Tp57577_TGAC_v2_gene40199, Tp57577_TGAC_v2_gene20218, Tp57577_TGAC_v2_gene673, Tp57577_TGAC_v2_gene14314, Tp57577_TGAC_v2_gene12181, Tp57577_TGAC_v2_gene32161, Tp57577_TGAC_v2_gene36076, Tp57577_TGAC_v2_gene20851, Tp57577_TGAC_v2_gene7518, Tp57577_TGAC_v2_gene14816, Tp57577_TGAC_v2_gene36364, Tp57577_TGAC_v2_gene6008, Tp57577_TGAC_v2_gene17400, Tp57577_TGAC_v2_gene28328, Tp57577_TGAC_v2_gene28734, Tp57577_TGAC_v2_gene4839, Tp57577_TGAC_v2_gene16464, Tp57577_TGAC_v2_gene6562, Tp57577_TGAC_v2_gene36409,
Tp57577_TGAC_v2_gene2874, Tp57577_TGAC_v2_gene39809, Tp57577_TGAC_v2_gene10255, Tp57577_TGAC_v2_gene39712, Tp57577_TGAC_v2_gene33538, Tp57577_TGAC_v2_gene29137, Tp57577_TGAC_v2_gene6566, Tp57577_TGAC_v2_gene11426, Tp57577_TGAC_v2_gene16819, Tp57577_TGAC_v2_gene18491, Tp57577_TGAC_v2_gene26622, Tp57577_TGAC_v2_gene22652, Tp57577_TGAC_v2_gene8885, Tp57577_TGAC_v2_gene5981, Tp57577_TGAC_v2_gene6350, Tp57577_TGAC_v2_gene14841, Tp57577_TGAC_v2_gene22530, Tp57577_TGAC_v2_gene5129, Tp57577_TGAC_v2_gene1147, Tp57577_TGAC_v2_gene20395, Tp57577_TGAC_v2_gene1097, Tp57577_TGAC_v2_gene36728, Tp57577_TGAC_v2_gene38016, Tp57577_TGAC_v2_gene29721, Tp57577_TGAC_v2_gene27209,
Tp57577_TGAC_v2_gene9565, Tp57577_TGAC_v2_gene38481, Tp57577_TGAC_v2_gene32928, Tp57577_TGAC_v2_gene31332, Tp57577_TGAC_v2_gene6788, Tp57577_TGAC_v2_gene5045, Tp57577_TGAC_v2_gene23387, Tp57577_TGAC_v2_gene10627, Tp57577_TGAC_v2_gene34135, Tp57577_TGAC_v2_gene5149, Tp57577_TGAC_v2_gene34659, Tp57577_TGAC_v2_gene14588, Tp57577_TGAC_v2_gene39015, Tp57577_TGAC_v2_gene13806, Tp57577_TGAC_v2_gene2881, Tp57577_TGAC_v2_gene13423, Tp57577_TGAC_v2_gene19701, Tp57577_TGAC_v2_gene32788, Tp57577_TGAC_v2_gene10169, Tp57577_TGAC_v2_gene33135, Tp57577_TGAC_v2_gene4941, Tp57577_TGAC_v2_gene26420, Tp57577_TGAC_v2_gene13051, Tp57577_TGAC_v2_gene3971, Tp57577_TGAC_v2_gene10629,
Tp57577_TGAC_v2_gene7622, Tp57577_TGAC_v2_gene1583, Tp57577_TGAC_v2_gene3260, Tp57577_TGAC_v2_gene40807, Tp57577_TGAC_v2_gene10572, Tp57577_TGAC_v2_gene17340, Tp57577_TGAC_v2_gene16812, Tp57577_TGAC_v2_gene17445, Tp57577_TGAC_v2_gene3658, Tp57577_TGAC_v2_gene30731, Tp57577_TGAC_v2_gene34526, Tp57577_TGAC_v2_gene34169, Tp57577_TGAC_v2_gene11383, Tp57577_TGAC_v2_gene8595, Tp57577_TGAC_v2_gene17183, Tp57577_TGAC_v2_gene25724, Tp57577_TGAC_v2_gene12171, Tp57577_TGAC_v2_gene13805, Tp57577_TGAC_v2_gene17850, Tp57577_TGAC_v2_gene27490, Tp57577_TGAC_v2_gene10800, Tp57577_TGAC_v2_gene27797, Tp57577_TGAC_v2_gene12752, Tp57577_TGAC_v2_gene31861, Tp57577_TGAC_v2_gene33821,
Tp57577_TGAC_v2_gene23885, Tp57577_TGAC_v2_gene40315, Tp57577_TGAC_v2_gene9712, Tp57577_TGAC_v2_gene15245, Tp57577_TGAC_v2_gene27316, Tp57577_TGAC_v2_gene7613, Tp57577_TGAC_v2_gene5769, Tp57577_TGAC_v2_gene21934, Tp57577_TGAC_v2_gene3148, Tp57577_TGAC_v2_gene9679, Tp57577_TGAC_v2_gene4345, Tp57577_TGAC_v2_gene26663, Tp57577_TGAC_v2_gene38164, Tp57577_TGAC_v2_gene21644, Tp57577_TGAC_v2_gene25623, Tp57577_TGAC_v2_gene13396, Tp57577_TGAC_v2_gene38593, Tp57577_TGAC_v2_gene37480, Tp57577_TGAC_v2_gene31503, Tp57577_TGAC_v2_gene8977, Tp57577_TGAC_v2_gene39417, Tp57577_TGAC_v2_gene17693, Tp57577_TGAC_v2_gene18889, Tp57577_TGAC_v2_gene11648, Tp57577_TGAC_v2_gene12859,
Tp57577_TGAC_v2_gene11334, Tp57577_TGAC_v2_gene5436, Tp57577_TGAC_v2_gene38608, Tp57577_TGAC_v2_gene7559, Tp57577_TGAC_v2_gene31694, Tp57577_TGAC_v2_gene36178, Tp57577_TGAC_v2_gene26848, Tp57577_TGAC_v2_gene5886, Tp57577_TGAC_v2_gene40189, Tp57577_TGAC_v2_gene21777, Tp57577_TGAC_v2_gene30387, Tp57577_TGAC_v2_gene15069, Tp57577_TGAC_v2_gene26991, Tp57577_TGAC_v2_gene20626, Tp57577_TGAC_v2_gene23141, Tp57577_TGAC_v2_gene39305, Tp57577_TGAC_v2_gene19986, Tp57577_TGAC_v2_gene39327, Tp57577_TGAC_v2_gene30154, Tp57577_TGAC_v2_gene33578, Tp57577_TGAC_v2_gene36306, Tp57577_TGAC_v2_gene25359, Tp57577_TGAC_v2_gene19956, Tp57577_TGAC_v2_gene36411, Tp57577_TGAC_v2_gene24117,
Tp57577_TGAC_v2_gene14138, Tp57577_TGAC_v2_gene40435, Tp57577_TGAC_v2_gene19819, Tp57577_TGAC_v2_gene28276, Tp57577_TGAC_v2_gene957, Tp57577_TGAC_v2_gene4245, Tp57577_TGAC_v2_gene18626, Tp57577_TGAC_v2_gene22189, Tp57577_TGAC_v2_gene3585, Tp57577_TGAC_v2_gene32426, Tp57577_TGAC_v2_gene26461, Tp57577_TGAC_v2_gene36696, Tp57577_TGAC_v2_gene13499, Tp57577_TGAC_v2_gene7745, Tp57577_TGAC_v2_gene20059, Tp57577_TGAC_v2_gene32108, Tp57577_TGAC_v2_gene22647, Tp57577_TGAC_v2_gene33315, Tp57577_TGAC_v2_gene23233, Tp57577_TGAC_v2_gene14159, Tp57577_TGAC_v2_gene21445, Tp57577_TGAC_v2_gene36523, Tp57577_TGAC_v2_gene23789, Tp57577_TGAC_v2_gene23831, Tp57577_TGAC_v2_gene38642,
Tp57577_TGAC_v2_gene14471, Tp57577_TGAC_v2_gene11913, Tp57577_TGAC_v2_gene34934, Tp57577_TGAC_v2_gene25039, Tp57577_TGAC_v2_gene40246, Tp57577_TGAC_v2_gene28509, Tp57577_TGAC_v2_gene5459, Tp57577_TGAC_v2_gene14298, Tp57577_TGAC_v2_gene35213, Tp57577_TGAC_v2_gene20067, Tp57577_TGAC_v2_gene12756, Tp57577_TGAC_v2_gene12039, Tp57577_TGAC_v2_gene20268, Tp57577_TGAC_v2_gene34564, Tp57577_TGAC_v2_gene25327, Tp57577_TGAC_v2_gene13587, Tp57577_TGAC_v2_gene31183, Tp57577_TGAC_v2_gene4182, Tp57577_TGAC_v2_gene38828, Tp57577_TGAC_v2_gene7598, Tp57577_TGAC_v2_gene35797, Tp57577_TGAC_v2_gene28130, Tp57577_TGAC_v2_gene6190, Tp57577_TGAC_v2_gene4725, Tp57577_TGAC_v2_gene1323,
Tp57577_TGAC_v2_gene29656, Tp57577_TGAC_v2_gene38003, Tp57577_TGAC_v2_gene3821, Tp57577_TGAC_v2_gene40647, Tp57577_TGAC_v2_gene12782, Tp57577_TGAC_v2_gene40426, Tp57577_TGAC_v2_gene16916, Tp57577_TGAC_v2_gene10898, Tp57577_TGAC_v2_gene16472, Tp57577_TGAC_v2_gene21944, Tp57577_TGAC_v2_gene12457, Tp57577_TGAC_v2_gene36035, Tp57577_TGAC_v2_gene18528, Tp57577_TGAC_v2_gene22012, Tp57577_TGAC_v2_gene39091, Tp57577_TGAC_v2_gene1960, Tp57577_TGAC_v2_gene6137, Tp57577_TGAC_v2_gene5827, Tp57577_TGAC_v2_gene18091, Tp57577_TGAC_v2_gene30848, Tp57577_TGAC_v2_gene740, Tp57577_TGAC_v2_gene34640, Tp57577_TGAC_v2_gene21190, Tp57577_TGAC_v2_gene1220, Tp57577_TGAC_v2_gene123,
Tp57577_TGAC_v2_gene22283, Tp57577_TGAC_v2_gene28666, Tp57577_TGAC_v2_gene26628, Tp57577_TGAC_v2_gene29604, Tp57577_TGAC_v2_gene28477, Tp57577_TGAC_v2_gene40033, Tp57577_TGAC_v2_gene28513, Tp57577_TGAC_v2_gene16729, Tp57577_TGAC_v2_gene18654, Tp57577_TGAC_v2_gene27256, Tp57577_TGAC_v2_gene5341, Tp57577_TGAC_v2_gene1552, Tp57577_TGAC_v2_gene9842, Tp57577_TGAC_v2_gene10215, Tp57577_TGAC_v2_gene23384, Tp57577_TGAC_v2_gene20687, Tp57577_TGAC_v2_gene27275, Tp57577_TGAC_v2_gene10362, Tp57577_TGAC_v2_gene30798, Tp57577_TGAC_v2_gene1470, Tp57577_TGAC_v2_gene26069, Tp57577_TGAC_v2_gene27132, Tp57577_TGAC_v2_gene9227, Tp57577_TGAC_v2_gene11737, Tp57577_TGAC_v2_gene36050,
Tp57577_TGAC_v2_gene8774, Tp57577_TGAC_v2_gene16192, Tp57577_TGAC_v2_gene32706, Tp57577_TGAC_v2_gene37163, Tp57577_TGAC_v2_gene5312, Tp57577_TGAC_v2_gene32671, Tp57577_TGAC_v2_gene21276, Tp57577_TGAC_v2_gene1604, Tp57577_TGAC_v2_gene25044, Tp57577_TGAC_v2_gene1445, Tp57577_TGAC_v2_gene9737, Tp57577_TGAC_v2_gene4665, Tp57577_TGAC_v2_gene9940, Tp57577_TGAC_v2_gene40211, Tp57577_TGAC_v2_gene18825, Tp57577_TGAC_v2_gene16673, Tp57577_TGAC_v2_gene8796, Tp57577_TGAC_v2_gene10202, Tp57577_TGAC_v2_gene11995, Tp57577_TGAC_v2_gene34179, Tp57577_TGAC_v2_gene14354, Tp57577_TGAC_v2_gene26155, Tp57577_TGAC_v2_gene9176, Tp57577_TGAC_v2_gene18967, Tp57577_TGAC_v2_gene22786,
Tp57577_TGAC_v2_gene11084, Tp57577_TGAC_v2_gene2156, Tp57577_TGAC_v2_gene1341, Tp57577_TGAC_v2_gene11538, Tp57577_TGAC_v2_gene28917, Tp57577_TGAC_v2_gene17044, Tp57577_TGAC_v2_gene4208, Tp57577_TGAC_v2_gene2856, Tp57577_TGAC_v2_gene31954, Tp57577_TGAC_v2_gene4558, Tp57577_TGAC_v2_gene40013, Tp57577_TGAC_v2_gene22997, Tp57577_TGAC_v2_gene33341, Tp57577_TGAC_v2_gene31939, Tp57577_TGAC_v2_gene19129, Tp57577_TGAC_v2_gene8165, Tp57577_TGAC_v2_gene33144, Tp57577_TGAC_v2_gene24825, Tp57577_TGAC_v2_gene26640, Tp57577_TGAC_v2_gene34181, Tp57577_TGAC_v2_gene36686, Tp57577_TGAC_v2_gene5250, Tp57577_TGAC_v2_gene23065, Tp57577_TGAC_v2_gene23035, Tp57577_TGAC_v2_gene24622,
Tp57577_TGAC_v2_gene20916, Tp57577_TGAC_v2_gene11057, Tp57577_TGAC_v2_gene15866, Tp57577_TGAC_v2_gene25009, Tp57577_TGAC_v2_gene37816, Tp57577_TGAC_v2_gene8837, Tp57577_TGAC_v2_gene29004, Tp57577_TGAC_v2_gene3978, Tp57577_TGAC_v2_gene24742, Tp57577_TGAC_v2_gene1526, Tp57577_TGAC_v2_gene14544, Tp57577_TGAC_v2_gene32775, Tp57577_TGAC_v2_gene28707, Tp57577_TGAC_v2_gene17089, Tp57577_TGAC_v2_gene905, Tp57577_TGAC_v2_gene16056, Tp57577_TGAC_v2_gene8779, Tp57577_TGAC_v2_gene4060, Tp57577_TGAC_v2_gene18174, Tp57577_TGAC_v2_gene26914, Tp57577_TGAC_v2_gene5634, Tp57577_TGAC_v2_gene11907, Tp57577_TGAC_v2_gene29771, Tp57577_TGAC_v2_gene12270, Tp57577_TGAC_v2_gene3881,
Tp57577_TGAC_v2_gene33462, Tp57577_TGAC_v2_gene11162, Tp57577_TGAC_v2_gene20057, Tp57577_TGAC_v2_gene5452, Tp57577_TGAC_v2_gene28301, Tp57577_TGAC_v2_gene14353, Tp57577_TGAC_v2_gene28676, Tp57577_TGAC_v2_gene25049, Tp57577_TGAC_v2_gene31556, Tp57577_TGAC_v2_gene3758, Tp57577_TGAC_v2_gene6768, Tp57577_TGAC_v2_gene14894, Tp57577_TGAC_v2_gene32261, Tp57577_TGAC_v2_gene15431, Tp57577_TGAC_v2_gene30783, Tp57577_TGAC_v2_gene35431, Tp57577_TGAC_v2_gene39232, Tp57577_TGAC_v2_gene22728, Tp57577_TGAC_v2_gene38427, Tp57577_TGAC_v2_gene35929, Tp57577_TGAC_v2_gene2908, Tp57577_TGAC_v2_gene37188, Tp57577_TGAC_v2_gene921, Tp57577_TGAC_v2_gene7964, Tp57577_TGAC_v2_gene27070,
Tp57577_TGAC_v2_gene14612, Tp57577_TGAC_v2_gene9552, Tp57577_TGAC_v2_gene19564, Tp57577_TGAC_v2_gene30541, Tp57577_TGAC_v2_gene6778, Tp57577_TGAC_v2_gene4503, Tp57577_TGAC_v2_gene2655, Tp57577_TGAC_v2_gene22453, Tp57577_TGAC_v2_gene11974, Tp57577_TGAC_v2_gene28909, Tp57577_TGAC_v2_gene32167, Tp57577_TGAC_v2_gene18856, Tp57577_TGAC_v2_gene283, Tp57577_TGAC_v2_gene2462, Tp57577_TGAC_v2_gene38922, Tp57577_TGAC_v2_gene28211, Tp57577_TGAC_v2_gene30817, Tp57577_TGAC_v2_gene38148, Tp57577_TGAC_v2_gene23070, Tp57577_TGAC_v2_gene9010, Tp57577_TGAC_v2_gene24190, Tp57577_TGAC_v2_gene7830, Tp57577_TGAC_v2_gene34185, Tp57577_TGAC_v2_gene38962, Tp57577_TGAC_v2_gene22078,
Tp57577_TGAC_v2_gene22211, Tp57577_TGAC_v2_gene21018, Tp57577_TGAC_v2_gene16108, Tp57577_TGAC_v2_gene37990, Tp57577_TGAC_v2_gene3843, Tp57577_TGAC_v2_gene25922, Tp57577_TGAC_v2_gene32332, Tp57577_TGAC_v2_gene11499, Tp57577_TGAC_v2_gene36813, Tp57577_TGAC_v2_gene7927, Tp57577_TGAC_v2_gene35637, Tp57577_TGAC_v2_gene951, Tp57577_TGAC_v2_gene20804, Tp57577_TGAC_v2_gene29690, Tp57577_TGAC_v2_gene16700, Tp57577_TGAC_v2_gene24540, Tp57577_TGAC_v2_gene35439, Tp57577_TGAC_v2_gene4409, Tp57577_TGAC_v2_gene16289, Tp57577_TGAC_v2_gene18642, Tp57577_TGAC_v2_gene18566, Tp57577_TGAC_v2_gene1252, Tp57577_TGAC_v2_gene16641, Tp57577_TGAC_v2_gene21919, Tp57577_TGAC_v2_gene38037,
Tp57577_TGAC_v2_gene2946, Tp57577_TGAC_v2_gene40368, Tp57577_TGAC_v2_gene34291, Tp57577_TGAC_v2_gene20667, Tp57577_TGAC_v2_gene23601, Tp57577_TGAC_v2_gene21085, Tp57577_TGAC_v2_gene35084, Tp57577_TGAC_v2_gene7936, Tp57577_TGAC_v2_gene36251, Tp57577_TGAC_v2_gene25873, Tp57577_TGAC_v2_gene17871, Tp57577_TGAC_v2_gene17397, Tp57577_TGAC_v2_gene25753, Tp57577_TGAC_v2_gene35226, Tp57577_TGAC_v2_gene18467, Tp57577_TGAC_v2_gene6116, Tp57577_TGAC_v2_gene7679, Tp57577_TGAC_v2_gene28249, Tp57577_TGAC_v2_gene5986, Tp57577_TGAC_v2_gene27818, Tp57577_TGAC_v2_gene29934, Tp57577_TGAC_v2_gene11874, Tp57577_TGAC_v2_gene37685, Tp57577_TGAC_v2_gene17676, Tp57577_TGAC_v2_gene19197,
Tp57577_TGAC_v2_gene36085, Tp57577_TGAC_v2_gene40490, Tp57577_TGAC_v2_gene2499, Tp57577_TGAC_v2_gene14806, Tp57577_TGAC_v2_gene21590, Tp57577_TGAC_v2_gene22391, Tp57577_TGAC_v2_gene38756, Tp57577_TGAC_v2_gene33894, Tp57577_TGAC_v2_gene36152, Tp57577_TGAC_v2_gene3652, Tp57577_TGAC_v2_gene1831, Tp57577_TGAC_v2_gene16902, Tp57577_TGAC_v2_gene12812, Tp57577_TGAC_v2_gene31410, Tp57577_TGAC_v2_gene39730, Tp57577_TGAC_v2_gene20472, Tp57577_TGAC_v2_gene3667, Tp57577_TGAC_v2_gene14934, Tp57577_TGAC_v2_gene18062, Tp57577_TGAC_v2_gene16549, Tp57577_TGAC_v2_gene21979, Tp57577_TGAC_v2_gene13395, Tp57577_TGAC_v2_gene33834, Tp57577_TGAC_v2_gene33754, Tp57577_TGAC_v2_gene28196,
Tp57577_TGAC_v2_gene7556, Tp57577_TGAC_v2_gene38871, Tp57577_TGAC_v2_gene3647, Tp57577_TGAC_v2_gene110, Tp57577_TGAC_v2_gene28586, Tp57577_TGAC_v2_gene4776, Tp57577_TGAC_v2_gene24284, Tp57577_TGAC_v2_gene2954, Tp57577_TGAC_v2_gene14291, Tp57577_TGAC_v2_gene14807, Tp57577_TGAC_v2_gene24947, Tp57577_TGAC_v2_gene20001, Tp57577_TGAC_v2_gene25266, Tp57577_TGAC_v2_gene15643, Tp57577_TGAC_v2_gene23699, Tp57577_TGAC_v2_gene929, Tp57577_TGAC_v2_gene31358, Tp57577_TGAC_v2_gene126, Tp57577_TGAC_v2_gene9000, Tp57577_TGAC_v2_gene36894, Tp57577_TGAC_v2_gene39063, Tp57577_TGAC_v2_gene33246, Tp57577_TGAC_v2_gene26018, Tp57577_TGAC_v2_gene8939, Tp57577_TGAC_v2_gene23521,
Tp57577_TGAC_v2_gene7948, Tp57577_TGAC_v2_gene16050, Tp57577_TGAC_v2_gene2877, Tp57577_TGAC_v2_gene1778, Tp57577_TGAC_v2_gene39797, Tp57577_TGAC_v2_gene32842, Tp57577_TGAC_v2_gene18599, Tp57577_TGAC_v2_gene39553, Tp57577_TGAC_v2_gene34718, Tp57577_TGAC_v2_gene34961, Tp57577_TGAC_v2_gene29872, Tp57577_TGAC_v2_gene32364, Tp57577_TGAC_v2_gene17108, Tp57577_TGAC_v2_gene15484, Tp57577_TGAC_v2_gene1679, Tp57577_TGAC_v2_gene17067, Tp57577_TGAC_v2_gene20165, Tp57577_TGAC_v2_gene22243, Tp57577_TGAC_v2_gene32638, Tp57577_TGAC_v2_gene28900, Tp57577_TGAC_v2_gene27977, Tp57577_TGAC_v2_gene4234, Tp57577_TGAC_v2_gene31543, Tp57577_TGAC_v2_gene32592, Tp57577_TGAC_v2_gene15409,
Tp57577_TGAC_v2_gene23126, Tp57577_TGAC_v2_gene22480, Tp57577_TGAC_v2_gene34079, Tp57577_TGAC_v2_gene3240, Tp57577_TGAC_v2_gene26230, Tp57577_TGAC_v2_gene39272, Tp57577_TGAC_v2_gene28689, Tp57577_TGAC_v2_gene34787, Tp57577_TGAC_v2_gene7083, Tp57577_TGAC_v2_gene32973, Tp57577_TGAC_v2_gene30418, Tp57577_TGAC_v2_gene13265, Tp57577_TGAC_v2_gene29535, Tp57577_TGAC_v2_gene9675, Tp57577_TGAC_v2_gene2458, Tp57577_TGAC_v2_gene8245, Tp57577_TGAC_v2_gene2754, Tp57577_TGAC_v2_gene30634, Tp57577_TGAC_v2_gene13908, Tp57577_TGAC_v2_gene24287, Tp57577_TGAC_v2_gene31475, Tp57577_TGAC_v2_gene34685, Tp57577_TGAC_v2_gene32386, Tp57577_TGAC_v2_gene36812, Tp57577_TGAC_v2_gene36739

Regulon: Tp57577_TGAC_v2_gene3033 targets
